Pathway: Cadherin signaling - Ostrinia nubilalis (European corn borer)
KEGG pathway onu04519
Organism: Ostrinia nubilalis (European corn borer) (Eukaryotes > Animals > Insects > Lepidoptera)
Derived from the reference map by orthology, which does not show that the pathway is active here.

Interactions and regulation (reference wiring, genes placed by orthology):
Key: -> activation, -| inhibition, => induced expression, =| repressed expression, --- binding, -+- dissociation, ..> indirect effect, -/- lost interaction, ... state change.
the complex of Abi + HSPC300 + Hem + Sra-1 -> Arpc5 group (Arpc5, Arpc4, Arpc3A, Arpc1, Arp3, Arp2, Arpc2)
Arpc5 group -> A2 group (A2, A1, 135074433 [ACTB_G1], 135074448 [ACTB_G1])
wg group (wg, Wnt6, Wnt2, Wnt10, 135083357 [WNT4], 135083377 [WNT5], 135083128 [WNT11]) -> the complex of 135073468 [LRP5_6] + fz2 group (fz2, fz, 135078722 [FZD9_10], 135074774 [FZD1_7], 135078782 [FZD4])
the complex of 135073468 [LRP5_6] + fz2 group -> dsh
dsh -| the complex of sgg + Axn + 135076732 [APC]
Btr175 -+- p120ctn; arm
p120ctn -> Vav
p120ctn -| Rho1
Vav -> Cdc42; Mtl/RhoL/135074681 [RAC1]
Rho1 -> rock1
rock1 -> IKKbeta (indirect effect)
IKKbeta -> cact (phosphorylation)
cact -+- 135073808 [NFKB1]/135073810 [NFKB1]
arm -> arm (indirect effect)
arm -+- alpha-Cat
arm -> the complex of pan + 135073505 [EP300]
alpha-Cat -| IKKbeta
sgg -| arm (phosphorylation)
Axn -> the complex of sgg + 135076732 [APC] + CKIalpha
Btr175 --- arm; p120ctn
Btr175 -> Egfr; Cad96Ca
p120ctn -> RhoGAPp190
RhoGAPp190 -| Rho1
arm --- alpha-Cat
alpha-Cat --- jub; A2 group; cno/Vinc/Actn
alpha-Cat -> the complex of kibra + Mer
jub -> the complex of scalloped + yki (indirect effect)
jub -| the complex of wts + mats
the complex of wts + mats -| the complex of scalloped + yki (phosphorylation)
cno/Vinc/Actn --- A2 group
kibra -> the complex of wts + mats
Mer -> the complex of sav + hpo
the complex of sav + hpo -> wts (phosphorylation)
Tao -> lic (phosphorylation)
lic -> P38mapk (phosphorylation)
P38mapk -> Tao
Egfr -> Ras64B/Ras85D/135075357 [MRAS] (indirect effect)
Dsor1 -> rl (phosphorylation)
the complex of Abi + HSPC300 + Hem + Sra-1 -> Arpc5 group
A2 group -> Lcch3 group (Lcch3, rdl1, RDL2, 135073330 [GABRA]) (indirect effect)
Sur-8/ltl/135074397 [SHOC2] -> Ras64B/Ras85D/135075357 [MRAS]
Cad99C --- Btr175
Btr175 --- Sans/135073256 [USH1C]
Sans/135073256 [USH1C] --- Myo61F group (Myo61F, Myo31DF, ck, 135076433 [MYO1], 135087993 [MYO7A])
Btr175 --- Cad99C
Cad99C --- the complex of Tmhs/135084973 [LHFPL] + Tmc/135074792 [TMC]/135084411 [TMC] + Cib2
wg group -> the complex of 135073468 [LRP5_6] + fz2 group
the complex of 135073468 [LRP5_6] + fz2 group -> arm (indirect effect)
arm -> the complex of pan + 135073505 [EP300]
ds --- ft
ft --- 135074138 [AMOTL]; the complex of Patj/135080478 [MPDZ]/135083240 [MPDZ] + sdt; Gug
stan --- the complex of stan + Vang
kug --- Gug; Abi group (Abi, Hem, Sra-1, HSPC300); ena
Vang -> esn
135083377 [WNT5]/135083128 [WNT11] -> the complex of stan + fz2 group
the complex of stan + fz2 group -> the complex of dsh + dgo
the complex of dsh + dgo -> DAAM
the complex of dsh + dgo -> Mtl/RhoL/135074681 [RAC1] (indirect effect)
DAAM -+- Rho1
Rho1 -> bsk (indirect effect)
Mtl/RhoL/135074681 [RAC1] -> bsk (indirect effect)

Genes:
Btr175 (135077012): protocadherin Fat 3-like [K06813]
p120ctn (135084191): catenin delta-2 [K23491]
Vav (135078042): protein vav [K05730]
Cdc42 (135086897): cdc42 homolog [K04393]
135074681: ras-related protein Rac1 [K04392]
Mtl (135076938): ras-related C3 botulinum toxin substrate 1 [K04392]
RhoL (135082970): ras-like GTP-binding protein RhoL [K04392]
Rho1 (135080021): ras-like GTP-binding protein Rho1 isoform X1 [K04513]
rock1 (135087648): rho-associated protein kinase 2 [K04514; EC 2.7.11.39]
arm (135071727): armadillo segment polarity protein [K02105]
135083357: protein Wnt-1-like [K00408]
135083377: protein Wnt-5b-like [K00444]
Wnt6 (135088016): protein Wnt-6 [K00445]
Wnt2 (135083180): protein Wnt-7b [K00572]
Wnt10 (135088018): protein Wnt-10a [K01357]
135083128: protein Wnt-11-like [K01384]
wg (135088015): protein Wnt-1 [K03209]
135078782: frizzled-4-like [K02354]
fz2 (135077376): frizzled-2 [K02375]
135074774: frizzled-like [K02432]
fz (135087914): frizzled-7-B [K02432]
135078722: frizzled-9-like [K02842]
135073468: low-density lipoprotein receptor-related protein 5-like [K03068]
dsh (135085976): segment polarity protein dishevelled homolog DVL-3 [K02353]
sgg (135078077): glycogen synthase kinase-3 beta isoform X1 [K03083; EC 2.7.11.26]
Axn (135074729): axin [K02157]
135076732: adenomatous polyposis coli protein-like [K02085]
pan (135084272): protein pangolin, isoforms A/H/I/S isoform X1 [K04491]
135073505: histone lysine acetyltransferase CREBBP-like [K04498; EC 2.3.1.48]
alpha-Cat (135085520): catenin alpha [K05691]
IKKbeta (135078156): inhibitor of nuclear factor kappa-B kinase subunit alpha [K07209; EC 2.7.11.10]
cact (135072409): NF-kappa-B inhibitor cactus [K04734]
135073808: nuclear factor NF-kappa-B p110 subunit-like [K02580]
135073810: nuclear factor NF-kappa-B p110 subunit-like isoform X1 [K02580]
kibra (135081389): protein kibra [K16685]
Mer (135082129): merlin [K16684]
mats (135077066): MOB kinase activator-like 1 [K06685]
wts (135076785): serine/threonine-protein kinase Warts [K08791; EC 2.7.11.1]
hpo (135076037): serine/threonine-protein kinase 3 [K04412]
sav (135080605): scaffold protein salvador [K16686]
yki (135072551): transcriptional coactivator YAP1 isoform X1 [K16687]
scalloped (135073110): transcriptional enhancer factor TEF-1 isoform X1 [K09448]
jub (135087700): LIM domain-containing protein jub [K16682]
135074433: actin, cytoplasmic A3a [K05692]
135074448: actin-5C [K05692]
A2 (135075370): actin, muscle-type A2 [K05692]
A1 (135083280): actin, muscle [K05692]
cno (135071338): afadin-like [K05702]
Vinc (135084052): vinculin [K05700]
Actn (135078037): alpha-actinin, sarcomeric isoform X1 [K05699]
RhoGAPp190 (135084079): rho GTPase-activating protein 190 [K05732]
Egfr (135086547): epidermal growth factor receptor-like isoform X1 [K04361; EC 2.7.10.1]
Cad96Ca (135073998): tyrosine kinase receptor Cad96Ca isoform X1 [K04362; EC 2.7.10.1]
Ras85D (135079208): GTPase HRas [K07827]
135075357: ras-related protein M-Ras-like [K07831]
Ras64B (135081669): ras-like protein 2 [K07830]
Dsor1 (135079383): dual specificity mitogen-activated protein kinase kinase dSOR1 [K04368; EC 2.7.12.2]
rl (135072001): mitogen-activated protein kinase 1 [K04371; EC 2.7.11.24]
135074397: leucine-rich repeat protein SHOC-2-like [K19613]
Sur-8 (135076937): leucine-rich repeat protein soc-2 homolog [K19613]
ltl (135087047): carboxypeptidase N subunit 2 [K19613]
14-3-3zeta (135088360): 14-3-3 protein zeta isoform X1 [K16197]
14-3-3epsilon (135082555): 14-3-3 protein epsilon [K06630]
Hem (135073775): membrane-associated protein Hem [K05750]
Abi (135073844): abl interactor 2 [K05751]
Sra-1 (135085310): cytoplasmic FMR1-interacting protein [K05749]
HSPC300 (135079620): probable protein BRICK1-B [K05752]
Arp2 (135084613): actin-related protein 2 isoform X1 [K17260]
Arp3 (135079930): actin-related protein 3 [K18584]
Arpc1 (135077366): actin-related protein 2/3 complex subunit 1A-A [K05757]
Arpc2 (135078959): actin-related protein 2/3 complex subunit 2 [K05758]
Arpc3A (135082342): actin-related protein 2/3 complex subunit 3 [K05756]
Arpc4 (135082176): actin-related protein 2/3 complex subunit 4 [K05755]
Arpc5 (135088336): actin-related protein 2/3 complex subunit 5-B [K05754]
Fak (135082908): focal adhesion kinase 1 [K05725; EC 2.7.10.2]
CKIalpha (135083716): casein kinase I-like isoform X1 [K08957; EC 2.7.11.1]
kuz (135073794): disintegrin and metalloproteinase domain-containing protein 10 [K06704; EC 3.4.24.81]
135074145: uncharacterized protein LOC135074145 [K06704; EC 3.4.24.81]
Psn (135080568): presenilin homolog isoform X1 [K04505; EC 3.4.23.-]
pen-2 (135085762): gamma-secretase subunit pen-2 [K06170]
Nct (135081987): nicastrin [K06171]
aph-1 (135073004): gamma-secretase subunit Aph-1 [K06172]
flw (135078082): serine/threonine-protein phosphatase alpha-2 isoform isoform X1 [K06269; EC 3.1.3.16]
135082523: serine/threonine-protein phosphatase alpha-2 isoform [K06269; EC 3.1.3.16]
Drl-2 (135077026): tyrosine-protein kinase RYK-like [K05128; EC 2.7.10.1]
dnt (135086433): tyrosine-protein kinase Drl [K05128; EC 2.7.10.1]
Tao (135082278): serine/threonine-protein kinase Tao [K04429; EC 2.7.11.1]
lic (135074417): dual specificity mitogen-activated protein kinase kinase 6 [K04432; EC 2.7.12.2]
P38mapk (135073513): mitogen-activated protein kinase p38b-like isoform X1 [K04441; EC 2.7.11.24]
135073330: gamma-aminobutyric acid receptor alpha-like [K05175]
Lcch3 (135073445): gamma-aminobutyric acid receptor subunit beta-like [K05181]
rdl1 (135086508): gamma-aminobutyric acid receptor subunit beta isoform X1 [K05181]
RDL2 (135087123): gamma-aminobutyric acid receptor subunit beta-like isoform X1 [K05181]
Cad99C (135076666): cadherin-99C [K16500]
135073256: uncharacterized protein LOC135073256 isoform X1 [K21877]
Sans (135074814): pre-mRNA splicing regulator USH1G [K21878]
ck (135087641): myosin-VIIa [K10359]
135087993: myosin-VIIa-like [K10359]
Myo61F (135075329): unconventional myosin IC isoform X1 [K10356]
Myo31DF (135075661): unconventional myosin ID [K10356]
135076433: unconventional myosin-Ib-like [K10356]
Tmhs (135083499): LHFPL tetraspan subfamily member 3 protein [K23893]
135084973: LHFPL tetraspan subfamily member 2 protein [K23893]
135074792: transmembrane channel-like protein 3 [K21988]
135084411: transmembrane channel-like protein 7 [K21988]
Tmc (135087209): transmembrane channel-like protein [K21988]
Cib2 (135074903): calcium and integrin-binding family member 3 [K23837]
ds (135072693): protein dachsous [K16507]
ft (135072533): cadherin-related tumor suppressor [K16669]
135074138: rootletin-like [K06104]
Patj (135071892): patj homolog [K06095]
135080478: patj homolog [K06095]
135083240: uncharacterized protein LOC135083240 [K06095]
sdt (135078267): uncharacterized protein LOC135078267 [K06091]
Gug (135075303): arginine-glutamic acid dipeptide repeats protein [K05628]
kug (135073518): fat-like cadherin-related tumor suppressor homolog [K16506]
ena (135084363): protein enabled [K05746]
stan (135071393): LOW QUALITY PROTEIN: protocadherin-like wing polarity protein stan [K04600]
Vang (135076070): vang-like protein 1 [K04510]
esn (135079786): protein espinas-like [K04511]
dgo (135078583): uncharacterized protein LOC135078583 [K21435]
DAAM (135078164): disheveled-associated activator of morphogenesis 1 [K04512]
bsk (135078675): stress-activated protein kinase JNK [K04440; EC 2.7.11.24]
